Isoleucine, leucine, valine biosynthesis in Pelagibacterium halotolerans B2

Genome GCF_000230555.1 (Alphaproteobacteria); 11 of 11 orthologous groups present.

- IlvA, Threonine deaminase (COG1171; EC 4.3.1.19): KKY_RS01110 (WP_014129425.1, 330 aa), KKY_RS03265 (WP_014129871.1, 504 aa)
- IlvB, Acetolactate synthase large subunit (COG0028; EC 2.2.1.6): KKY_RS05245 (WP_014130269.1, 555 aa), KKY_RS09390 (WP_014131095.1, 589 aa), KKY_RS12405 (WP_014131706.1, 604 aa), KKY_RS12815 (WP_014131792.1, 517 aa), KKY_RS18225 (WP_014132864.1, 568 aa), KKY_RS18325 (WP_014132884.1, 552 aa), KKY_RS18515 (WP_014132922.1, 559 aa)
- IlvH, Acetolactate synthase small subunit (COG0440; EC 2.2.1.6): KKY_RS09385 (WP_014131094.1, 184 aa)
- IlvC, Ketol-acid reductoisomerase (COG0059; EC 1.1.1.86): KKY_RS09350 (WP_014131087.1, 339 aa)
- IlvD, Dihydroxyacid dehydratase (COG0129; EC 4.2.1.9): KKY_RS00025 (WP_014129204.1, 604 aa), KKY_RS01055 (WP_014129414.1, 580 aa), KKY_RS03140 (WP_014129844.1, 614 aa), KKY_RS12555 (WP_014131737.1, 593 aa)
- LeuA, Isopropylmalate synthase (COG0119; EC 2.3.3.13): KKY_RS04300 (WP_014130081.1, 528 aa), KKY_RS09315 (WP_014131080.1, 517 aa)
- LeuC, 3-isopropylmalate dehydratase large subunit (COG0065; EC 4.2.1.33): KKY_RS15840 (WP_014132384.1, 469 aa)
- LeuD, 3-isopropylmalate dehydratase small subunit (COG0066; EC 4.2.1.33): KKY_RS15635 (WP_014132344.1, 201 aa)
- IlvE, Branched-chain amino acid aminotransferase (COG0115; EC 2.6.1.42): KKY_RS10505 (WP_014131323.1, 296 aa)
- AspB, Alanine aminotransferase (COG0436; EC 2.6.1.2): KKY_RS05575 (WP_041529142.1, 404 aa), KKY_RS07500 (WP_041528647.1, 380 aa), KKY_RS10330 (WP_014131286.1, 400 aa), KKY_RS13975 (WP_014132020.1, 388 aa), KKY_RS18530 (WP_014132925.1, 404 aa)
- TyrB, Aromatic amino acid transferase (COG1448; EC 2.6.1.57): KKY_RS02060 (WP_014129620.1, 396 aa)
